Organism: Trichococcus pasteurii. Proteins placed by automatic annotation (unreviewed entries).

Member: D-alanine--D-alanine ligase (EC 6.3.2.4). Genes: ddl (TPAS_2766, A0A1W1IJ05)
  2 D-alanine + ATP = D-alanyl-D-alanine + ADP + phosphate + H(+) [RHEA:11224]
Member: UDP-N-acetylmuramate dehydrogenase (EC 1.3.1.98). Genes: murB (TPAS_1287, A0A1W1IF24)
  UDP-N-acetyl-alpha-D-muramate + NADP(+) = UDP-N-acetyl-3-O-(1-carboxyvinyl)-alpha-D-glucosamine + NADPH + H(+) [RHEA:12248]
Member: glutamate racemase (EC 5.1.1.3). Genes: murI (TPAS_31, A0A1W1IBT1)
  L-glutamate = D-glutamate [RHEA:12813]
Member: UDP-N-acetylmuramoyl-L-alanine--D-glutamate ligase (EC 6.3.2.9). Genes: murD (TPAS_2308, A0A1W1IHZ0)
  UDP-N-acetyl-alpha-D-muramoyl-L-alanine + D-glutamate + ATP = UDP-N-acetyl-alpha-D-muramoyl-L-alanyl-D-glutamate + ADP + phosphate + H(+) [RHEA:16429]
Member: UDP-N-acetylglucosamine 1-carboxyvinyltransferase (EC 2.5.1.7). Genes: murA (TPAS_1441, A0A1W1IG65), murA (TPAS_2757, A0A1W1IJD5)
  phosphoenolpyruvate + UDP-N-acetyl-alpha-D-glucosamine = UDP-N-acetyl-3-O-(1-carboxyvinyl)-alpha-D-glucosamine + phosphate [RHEA:18681]
Member: phospho-N-acetylmuramoyl-pentapeptide-transferase (EC 2.7.8.13). Genes: mraY (TPAS_2309, A0A1W1II06)
  UDP-N-acetyl-alpha-D-muramoyl-L-alanyl-gamma-D-glutamyl-L-lysyl-D-alanyl-D-alanine + di-trans,octa-cis-undecaprenyl phosphate = Mur2Ac(oyl-L-Ala-gamma-D-Glu-L-Lys-D-Ala-D-Ala)-di-trans,octa-cis-undecaprenyl diphosphate + UMP [RHEA:21920]
Member: undecaprenyldiphospho-muramoylpentapeptide beta-N-acetylglucosaminyltransferase (EC 2.4.1.227). Genes: murG (TPAS_2307, A0A1W1IIN6)
  Mur2Ac(oyl-L-Ala-gamma-D-Glu-L-Lys-D-Ala-D-Ala)-di-trans,octa-cis-undecaprenyl diphosphate + UDP-N-acetyl-alpha-D-glucosamine = beta-D-GlcNAc-(1->4)-Mur2Ac(oyl-L-Ala-gamma-D-Glu-L-Lys-D-Ala-D-Ala)-di-trans,octa-cis-undecaprenyl diphosphate + UDP + H(+) [RHEA:23192]
Member: UDP-N-acetylmuramate--L-alanine ligase (EC 6.3.2.8). Genes: murC (TPAS_2376, A0A1W1II26)
  UDP-N-acetyl-alpha-D-muramate + L-alanine + ATP = UDP-N-acetyl-alpha-D-muramoyl-L-alanine + ADP + phosphate + H(+) [RHEA:23372]
Member: UDP-N-acetylmuramoyl-tripeptide--D-alanyl-D-alanine ligase (EC 6.3.2.10). Genes: murF (TPAS_2767, A0A1W1IJE3)
  D-alanyl-D-alanine + UDP-N-acetyl-alpha-D-muramoyl-L-alanyl-gamma-D-glutamyl-meso-2,6-diaminopimelate + ATP = UDP-N-acetyl-alpha-D-muramoyl-L-alanyl-gamma-D-glutamyl-meso-2,6-diaminopimeloyl-D-alanyl-D-alanine + ADP + phosphate + H(+) [RHEA:28374]
  UDP-N-acetyl-alpha-D-muramoyl-L-alanyl-gamma-D-glutamyl-L-lysine + D-alanyl-D-alanine + ATP = UDP-N-acetyl-alpha-D-muramoyl-L-alanyl-gamma-D-glutamyl-L-lysyl-D-alanyl-D-alanine + ADP + phosphate + H(+) [RHEA:16085]
Member: lipid II isoglutaminyl synthase (glutamine-hydrolyzing) (EC 6.3.5.13); glutaminase (EC 3.5.1.2). Genes: gatD (TPAS_1423, A0A1W1IFE5)
  beta-D-GlcNAc-(1->4)-Mur2Ac(oyl-L-Ala-gamma-D-Glu-L-Lys-D-Ala-D-Ala)-di-trans,octa-cis-undecaprenyl diphosphate + L-glutamine + ATP + H2O = beta-D-GlcNAc-(1->4)-Mur2Ac(oyl-L-Ala-D-isoglutaminyl-L-Lys-D-Ala-D-Ala)-di-trans,octa-cis-undecaprenyl diphosphate + L-glutamate + ADP + phosphate + H(+) [RHEA:57928]
  L-glutamine + H2O = L-glutamate + NH4(+) [RHEA:15889]
Member: lipid II isoglutaminyl synthase (glutamine-hydrolyzing) (EC 6.3.5.13). Genes: murT (TPAS_1424, A0A1W1IFF3)
  beta-D-GlcNAc-(1->4)-Mur2Ac(oyl-L-Ala-gamma-D-Glu-L-Lys-D-Ala-D-Ala)-di-trans,octa-cis-undecaprenyl diphosphate + L-glutamine + ATP + H2O = beta-D-GlcNAc-(1->4)-Mur2Ac(oyl-L-Ala-D-isoglutaminyl-L-Lys-D-Ala-D-Ala)-di-trans,octa-cis-undecaprenyl diphosphate + L-glutamate + ADP + phosphate + H(+) [RHEA:57928]
  beta-D-GlcNAc-(1->4)-Mur2Ac(oyl-L-Ala-gamma-D-O-P-Glu-L-Lys-D-Ala-D-Ala)-di-trans,octa-cis-undecaprenyl diphosphate + NH4(+) = beta-D-GlcNAc-(1->4)-Mur2Ac(oyl-L-Ala-D-isoglutaminyl-L-Lys-D-Ala-D-Ala)-di-trans,octa-cis-undecaprenyl diphosphate + phosphate + H(+) [RHEA:57932]
  beta-D-GlcNAc-(1->4)-Mur2Ac(oyl-L-Ala-gamma-D-Glu-L-Lys-D-Ala-D-Ala)-di-trans,octa-cis-undecaprenyl diphosphate + ATP = beta-D-GlcNAc-(1->4)-Mur2Ac(oyl-L-Ala-gamma-D-O-P-Glu-L-Lys-D-Ala-D-Ala)-di-trans,octa-cis-undecaprenyl diphosphate + ADP [RHEA:59488]
Other members. Genes: TPAS_167 (A0A1W1IBY3), TPAS_889 (A0A1W1IEL6), TPAS_1787 (A0A1W1IGH0), murE (TPAS_2061, A0A1W1IH58), murE (TPAS_2680, A0A1W1IJ04), TPAS_2776 (A0A1W1IJ15)

Pathway: peptidoglycan biosynthesis (cell wall biogenesis) in Trichococcus pasteurii.
